Glycine biosynthesis in Melioribacter roseus P3M-2

Class: Amino-acid biosynthesis. Proteins placed by automatic annotation (unreviewed entries).

Sub-pathway: glycine from L-serine
Step 1 of 1: glycine hydroxymethyltransferase (EC 2.1.2.1). Genes: glyA (MROS_0048, I6YRW5)
  (6R)-5,10-methylene-5,6,7,8-tetrahydrofolate + glycine + H2O = (6S)-5,6,7,8-tetrahydrofolate + L-serine [RHEA:15481]
